Organism: Homo sapiens

Components:
1. DHPS (Deoxyhypusine synthase, UniProt P49366)
2. ARHGAP15 (Rho GTPase-activating protein 15, UniProt Q53QZ3)

hu.MAP: huMAP3_12783.1
Evidence: machine learning method evidence used in automatic assertion (ECO:0008004)

Complex: Predicted complex ARHGAP15-DHPS
Complex Portal accession: CPX-22754